MapMan bin: RNA biosynthesis > RNA polymerase II-dependent transcription > transcription co-activation > MEDIATOR complex > head module > component MED11
Species: Phyllostachys edulis
Database: MapMan bin assignment (PLAZA 5.0)
Identifier: 15.3.4.4.1.3
Parent bin: RNA biosynthesis > RNA polymerase II-dependent transcription > transcription co-activation > MEDIATOR complex > head module

Genes assigned to this bin (1):
- PH02Gene04771
